Organism: Sporosarcina globispora. Proteins placed by automatic annotation (unreviewed entries).

Sub-pathway: S-adenosylmethioninamine from S-adenosyl-L-methionine
Step 1 of 1: adenosylmethionine decarboxylase (EC 4.1.1.50). Genes: speH (AF332_08240, A0A0M0GAI5), speD (AF332_17195, A0A0M0GF07)
  S-adenosyl-L-methionine + H(+) = S-adenosyl 3-(methylsulfanyl)propylamine + CO2 [RHEA:15981]

Pathway: S-adenosylmethioninamine biosynthesis (amine and polyamine biosynthesis) in Sporosarcina globispora.
